Alternate Carbon Metabolism in Sulfurospirillum arsenophilum NBRC 109478
Subsystem of EMBL GEMs Sulfurospirillum arsenophilum NBRC 109478, a genome-scale metabolic model of Sulfurospirillum arsenophilum NBRC 109478. It holds 36 reactions and 34 genes.
The model file names no subsystems; reactions are grouped by the subsystem or pathway that their identifiers have in BiGG, VMH, KEGG or MetaCyc, so a group may be only a fragment of its pathway.

1. Arabinose-5-phosphate isomerase (A5PISO), EC 5.3.1.13
   D-Ribulose 5-phosphate <=> D-Arabinose 5-phosphate  (cytosol)
   Genes: WP_041955873.1

2. Acetaldehyde:ferredoxin oxidoreductase (ACAFDOR)
   Acetaldehyde + H2O + Ferredoxin (oxidized form 4:2) => Acetate + 3 H+ + Ferredoxin (reduced form 4:2)  (cytosol)
   Genes: WP_041960095.1

3. Butyraldehyde:ferredoxin oxidoreductase (BUTAFDOR)
   Butanal + H2O + Ferredoxin (oxidized form 4:2) <=> Butyrate (n-C4:0) + 3 H+ + Ferredoxin (reduced form 4:2)  (cytosol)
   Genes: WP_041960095.1

4. 4-methyl-2-oxopentaoate dehydrogenase (ferredoxin) (VOR1b)
   4-Methyl-2-oxopentanoate + Coenzyme A + Ferredoxin (oxidized form 4:2) <=> CO2 + H+ + Isovaleryl-CoA + Ferredoxin (reduced form 4:2)  (cytosol)

5. 3-methyl-2-oxobutanoate dehydrogenase (ferredoxin) (VOR2b)
   3-Methyl-2-oxobutanoate + Coenzyme A + Ferredoxin (oxidized form 4:2) <=> CO2 + H+ + Isobutyryl-CoA + Ferredoxin (reduced form 4:2)  (cytosol)

6. N-Acetylneuraminate lyase (ACNML), EC 4.1.3.3
   N-Acetylneuraminate => N-Acetyl-D-mannosamine + Pyruvate  (cytosol)

7. N-acetyl-D-mannosamine kinase (AMANK), EC 2.7.1.60
   N-Acetyl-D-mannosamine + ATP => N-Acetyl-D-mannosamine 6-phosphate + ADP + H+  (cytosol)

8. N-acetylmannosamine 6-phosphate epimerase (AMANAPEr), EC 5.1.3.9
   N-Acetyl-D-mannosamine 6-phosphate <=> N-Acetyl-D-glucosamine 6-phosphate  (cytosol)

9. Methylisocitrate lyase (MCITL2), EC 4.1.3.30
   Methylisocitrate <=> Pyruvate + Succinate  (cytosol)
   Genes: WP_041958412.1

10. Alcohol dehydrogenase (methanol) (ALCD1), EC 1.1.1.244
   Methanol + Nicotinamide adenine dinucleotide <=> Formaldehyde + H+ + Nicotinamide adenine dinucleotide - reduced  (cytosol)

11. Aldehyde dehydrogenase (acetaldehyde, NAD) (ALDD2x), EC 1.2.1.5
   Acetaldehyde + H2O + Nicotinamide adenine dinucleotide => Acetate + 2 H+ + Nicotinamide adenine dinucleotide - reduced  (cytosol)
   Genes: WP_041956109.1 or WP_041958716.1

12. Aldehyde dehydrogenase (acetaldehyde, NADP) (ALDD2y), EC 1.2.1.5
   Acetaldehyde + H2O + Nicotinamide adenine dinucleotide phosphate => Acetate + 2 H+ + Nicotinamide adenine dinucleotide phosphate - reduced  (cytosol)
   Genes: WP_041958716.1

13. Aldehyde dehydrogenase (propanal, NADP) (ALDD3y)
   H2O + Nicotinamide adenine dinucleotide phosphate + Propanal => 2 H+ + Nicotinamide adenine dinucleotide phosphate - reduced + Propionate (n-C3:0)  (cytosol)
   Genes: WP_041958716.1

14. Propionate kinase (PPAKr), EC 2.7.2.15
   ADP + Propanoyl phosphate <=> ATP + Propionate (n-C3:0)  (cytosol)

15. Aldehyde dehydrogenase (butanal, NAD) (ALDD4)
   Butanal + H2O + Nicotinamide adenine dinucleotide => Butyrate (n-C4:0) + 2 H+ + Nicotinamide adenine dinucleotide - reduced  (cytosol)
   Genes: WP_041956109.1

16. L-fucose isomerase (ARABDI), EC 5.3.1.3
   D Arabinose <=> D-Ribulose  (cytosol)
   Genes: WP_041956933.1

17. 3,5-cyclic-nucleotide phosphodiesterase (CDGUNPD)
   H2O + Cyclic diguanosine monophosphate => H+ + 5-Phosphoguanylyl(3->5)guanosine  (cytosol)
   Genes: WP_041955728.1 or WP_041955956.1 or WP_041957067.1 or WP_041957973.1 or WP_041958064.1 or WP_041959675.1 or WP_041960037.1 or WP_041960058.1 or WP_041960072.1 or WP_052433514.1

18. Glycerol-3-phosphate dehydrogenase (NADP) (G3PD2), EC 1.1.1.94
   Glycerol 3-phosphate + Nicotinamide adenine dinucleotide phosphate <=> Dihydroxyacetone phosphate + H+ + Nicotinamide adenine dinucleotide phosphate - reduced  (cytosol)
   Genes: WP_041957422.1

19. Galactokinase (GALKr), EC 2.7.1.6
   ATP + D-Galactose <=> ADP + Alpha-D-Galactose 1-phosphate + H+  (cytosol)

20. UDPglucose--hexose-1-phosphate uridylyltransferase (UGLT), EC 2.7.7.12
   Alpha-D-Galactose 1-phosphate + UDPglucose <=> D-Glucose 1-phosphate + UDPgalactose  (cytosol)

21. UDPglucose 4-epimerase (UDPG4E), EC 5.1.3.2
   UDPglucose <=> UDPgalactose  (cytosol)
   Genes: WP_041960230.1 or WP_041960432.1

22. Hexokinase (D-fructose:ATP) (HEX7), EC 2.7.1.4
   ATP + D-Fructose => ADP + D-Fructose 6-phosphate + H+  (cytosol)

23. Mannose-6-phosphate isomerase (MAN6PI), EC 5.3.1.8
   D-Mannose 6-phosphate <=> D-Fructose 6-phosphate  (cytosol)
   Genes: WP_041960444.1 or WP_052433642.1 or WP_084218519.1

24. Ketoinositol reductase (INOSR)
   Myo-Inositol + Nicotinamide adenine dinucleotide phosphate <=> H+ + Nicotinamide adenine dinucleotide phosphate - reduced + 2-Inosose  (cytosol)

25. Lactaldehyde dehydrogenase (LCADi), EC 1.2.1.22
   H2O + L-Lactaldehyde + Nicotinamide adenine dinucleotide => 2 H+ + L-Lactate + Nicotinamide adenine dinucleotide - reduced  (cytosol)
   Genes: WP_041956109.1 or WP_041958716.1

26. Lacaldehyde reductase (S-propane-1,2-diol forming) (LCARS), EC 1.1.1.77
   H+ + L-Lactaldehyde + Nicotinamide adenine dinucleotide - reduced <=> (S)-Propane-1,2-diol + Nicotinamide adenine dinucleotide  (cytosol)

27. Phenylacetate-CoA ligase (PACCOAL), EC 6.2.1.30
   ATP + Coenzyme A + Phenylacetic acid => AMP + Phenylacetyl-CoA + Diphosphate  (cytosol)
   Genes: WP_041958001.1 or WP_041958331.1

28. Phosphoglycolate phosphatase (PGLYCP), EC 3.1.3.18
   2-Phosphoglycolate + H2O => Glycolate + Phosphate  (cytosol)
   Genes: WP_041959217.1 or WP_041959292.1

29. Phosphomannomutase (PMANM), EC 5.4.2.8
   D-Mannose 1-phosphate <=> D-Mannose 6-phosphate  (cytosol)
   Genes: WP_041960252.1 or WP_041960422.1

30. Propanal:ferredoxin oxidoreductase (PPAAFDOR)
   H2O + Propanal + Ferredoxin (oxidized form 4:2) => 3 H+ + Propionate (n-C3:0) + Ferredoxin (reduced form 4:2)  (cytosol)
   Genes: WP_041960095.1

31. Phosphate acetyltransferase (PTA2), EC 2.3.1.8
   Phosphate + Propanoyl-CoA => Coenzyme A + Propanoyl phosphate  (cytosol)
   Genes: WP_041957517.1

32. Ribokinase (RBK), EC 2.7.1.15
   ATP + D-Ribose => ADP + H+ + Alpha-D-Ribose 5-phosphate  (cytosol)

33. L(+)-tartrate dehydratase (TARTD), EC 4.2.1.32
   L-tartrate => H2O + Oxaloacetate  (cytosol)
   Genes: WP_041955778.1 and WP_041955780.1

34. 2-methylcitrate synthase (MCITS), EC 2.3.3.5
   H2O + Oxaloacetate + Propanoyl-CoA => 2-Methylcitrate + Coenzyme A + H+  (cytosol)
   Genes: WP_041958122.1

35. 2-methylcitrate dehydratase (MCITD), EC 4.2.1.79
   2-Methylcitrate => Cis-2-Methylaconitate + H2O  (cytosol)
   Genes: WP_041958124.1

36. 2-methylisocitrate dehydratase (MICITDr), EC 4.2.1.99
   Cis-2-Methylaconitate + H2O <=> Methylisocitrate  (cytosol)
   Genes: WP_041957574.1

Genes: WP_041955873.1, WP_041960095.1, WP_041956109.1, WP_041958716.1, WP_041956933.1, WP_041955728.1, WP_041955956.1, WP_041957067.1, WP_041957973.1, WP_041958064.1, WP_041959675.1, WP_041960037.1, WP_041960058.1, WP_041960072.1, WP_052433514.1, WP_041957422.1, WP_041960444.1, WP_052433642.1, WP_084218519.1, WP_041958124.1, WP_041958412.1, WP_041958122.1, WP_041957574.1, WP_041958001.1, WP_041958331.1, WP_041959217.1, WP_041959292.1, WP_041960252.1, WP_041960422.1, WP_041957517.1, WP_041955778.1, WP_041955780.1, WP_041960230.1, WP_041960432.1